N-acetylmuramate degradation in Micromonospora cremea

Class: Amino-sugar metabolism. Proteins placed by automatic annotation (unreviewed entries).

Member: N-acetylmuramic acid 6-phosphate etherase (EC 4.2.1.126). Genes: murQ (SAMN04489832_3588, A0A1N5Z3C8)
  N-acetyl-D-muramate 6-phosphate + H2O = N-acetyl-D-glucosamine 6-phosphate + (R)-lactate [RHEA:26410]
